Glycerol degradation via glycerol kinase pathway in Paecilomyces variotii No. 5

Class: Polyol metabolism. Proteins placed by automatic annotation (unreviewed entries).

Other members. Genes: PVAR5_5733 (V5FH92), PVAR5_2248 (V5HVB8)
